Glycerol degradation via glycerol kinase pathway in Kuraishia capsulata CBS 1993

Class: Polyol metabolism. Proteins placed by automatic annotation (unreviewed entries).

Other members. Genes: KUCA_T00003034001 (W6MPK4)
